Amino acid metabolism > biosynthesis > shikimate family > phenylalanine and tyrosine > arogenate dehydratase (ADT)
Micromonas commoda, MapMan bin assignment (PLAZA 5.0)

Identifier: 4.1.5.2.4
Parent bin: Amino acid metabolism > biosynthesis > shikimate family > phenylalanine and tyrosine

Genes assigned to this bin (1):
- MCO01G690
